Pathway: Peroxisome - Alistipes putredinis
KEGG pathway aput04146
Organism: Alistipes putredinis (Prokaryotes > Bacteria > Bacteroidota > Alistipes)
The steps and any description are KEGG's general ones. This genome's genes are matched to them by orthology.
Class: Cellular Processes > Transport and catabolism

## Genes
  L6V35_05980: AMP-binding protein [K01897; EC 6.2.1.3]
  L6V35_07255: superoxide dismutase [K04564; EC 1.15.1.1]
